Tetrahydrofolate biosynthesis in Mangrovimicrobium sediminis

Class: Cofactor biosynthesis. Proteins placed by automatic annotation (unreviewed entries).

Sub-pathway: 2-amino-4-hydroxy-6-hydroxymethyl-7,8-dihydropteridine diphosphate from 7,8-dihydroneopterin triphosphate
Step 3 of 4: dihydroneopterin aldolase (EC 4.1.2.25); 7,8-dihydroneopterin epimerase (EC 5.1.99.8). Genes: folB (E4634_13250, A0A4Z0LYN6)
  7,8-dihydroneopterin = 6-hydroxymethyl-7,8-dihydropterin + glycolaldehyde [RHEA:10540]
  7,8-dihydroneopterin = 7,8-dihydromonapterin [RHEA:45328]

Sub-pathway: 7,8-dihydrofolate from 2-amino-4-hydroxy-6-hydroxymethyl-7,8-dihydropteridine diphosphate and 4-aminobenzoate
Step 2 of 2: tetrahydrofolate synthase (EC 6.3.2.17); dihydrofolate synthase (EC 6.3.2.12). Genes: E4634_19175 (A0A4Z0LVY9)
  (6S)-5,6,7,8-tetrahydrofolyl-(gamma-L-Glu)(n) + L-glutamate + ATP = (6S)-5,6,7,8-tetrahydrofolyl-(gamma-L-Glu)(n+1) + ADP + phosphate + H(+) [RHEA:10580]
  7,8-dihydropteroate + L-glutamate + ATP = 7,8-dihydrofolate + ADP + phosphate + H(+) [RHEA:23584]
  (6R)-5,10-methylenetetrahydrofolyl-(gamma-L-Glu)(n) + L-glutamate + ATP = (6R)-5,10-methylenetetrahydrofolyl-(gamma-L-Glu)(n+1) + ADP + phosphate + H(+) [RHEA:51912]
  10-formyltetrahydrofolyl-(gamma-L-Glu)(n) + L-glutamate + ATP = 10-formyltetrahydrofolyl-(gamma-L-Glu)(n+1) + ADP + phosphate + H(+) [RHEA:51904]

Sub-pathway: 5,6,7,8-tetrahydrofolate from 7,8-dihydrofolate
Step 1 of 1: dihydrofolate reductase (EC 1.5.1.3). Genes: E4634_02510 (A0A4Z0M8G4)
  (6S)-5,6,7,8-tetrahydrofolate + NADP(+) = 7,8-dihydrofolate + NADPH + H(+) [RHEA:15009]

Not placed at a step:
Other members. Genes: folK (E4634_20215, A0A4Z0LUH4), folK (E4634_13245, A0A4Z0LYS2)
